EMBL GEMs Azospirillum thiophilum BV S: Folate Metabolism
Organism: Azospirillum thiophilum BV S
9 reactions and 6 genes.
The model file names no subsystems; reactions are grouped by the subsystem or pathway that their identifiers have in BiGG, VMH, KEGG or MetaCyc, so a group may be only a fragment of its pathway.

1. Glycolaldehyde dehydrogenase, EC 1.2.1.21
   Glycolaldehyde + H2O + Nicotinamide adenine dinucleotide -> Glycolate + 2 H+ + Nicotinamide adenine dinucleotide - reduced  (cytosol)
   Genes: WP_045584379.1

2. Methylenetetrahydrofolate dehydrogenase (NADP), EC 1.5.1.5
   5,10-Methylenetetrahydrofolate + Nicotinamide adenine dinucleotide phosphate <-> 5,10-Methenyltetrahydrofolate + Nicotinamide adenine dinucleotide phosphate - reduced  (cytosol)
   Genes: WP_045581501.1

3. Methenyltetrahydrofolate cyclohydrolase, EC 3.5.4.9
   H2O + 5,10-Methenyltetrahydrofolate <-> 10-Formyltetrahydrofolate + H+  (cytosol)
   Genes: WP_045581501.1

4. Formyltetrahydrofolate deformylase, EC 3.5.1.10
   10-Formyltetrahydrofolate + H2O -> Formate + H+ + 5,6,7,8-Tetrahydrofolate  (cytosol)
   Genes: WP_045584124.1

5. Tetrahydrofolate aminomethyltransferase, EC 2.1.2.10
   H2O + 5,10-Methenyltetrahydrofolate -> 5-Formyltetrahydrofolate + H+  (cytosol)
   Genes: WP_045582356.1

6. Aminomethyltransferase, EC 2.1.2.10
   5-Formyltetrahydrofolate + H+ -> H2O + 5,10-Methenyltetrahydrofolate  (cytosol)
   Genes: WP_045580594.1

7. 5 formethyltetrahydrofolate cyclo ligase, EC 6.3.3.2
   5-Formyltetrahydrofolate + ATP -> ADP + 5,10-Methenyltetrahydrofolate + Phosphate  (cytosol)
   Genes: WP_045580594.1

8. 5,10-methylenetetrahydrofolate reductase (NADH), EC 1.5.1.20
   2 H+ + 5,10-Methylenetetrahydrofolate + Nicotinamide adenine dinucleotide - reduced -> 5-Methyltetrahydrofolate + Nicotinamide adenine dinucleotide  (cytosol)
   Genes: WP_045581997.1

9. 5,10-methylenetetrahydrofolate reductase (NADH), EC 1.5.1.20
   H+ + 5,10-Methylenetetrahydrofolate + Nicotinamide adenine dinucleotide - reduced -> 5-Methyltetrahydrofolate + Nicotinamide adenine dinucleotide  (cytosol)
   Genes: WP_045581997.1